A KEGG organism pathway
Organism: Mycolicibacterium hassiacum (Prokaryotes > Bacteria > Actinomycetota > Mycolicibacterium)
Genes are placed on KEGG's reference pathway by orthology. The organism may not use every step.

Reactions:
* Methylphosphonate => alpha-D-Ribose 1-methylphosphonate 5-triphosphate. ATP + Methylphosphonate <=> alpha-D-Ribose 1-methylphosphonate 5-triphosphate + Adenine (R10185, EC 2.7.8.37). Catalysed by alpha-D-ribose 1-methylphosphonate 5-triphosphate synthase subunit PhnI: phnI (MHAS_01719); alpha-D-ribose 1-methylphosphonate 5-triphosphate synthase subunit PhnH: MHAS_01718; alpha-D-ribose 1-methylphosphonate 5-triphosphate synthase subunit PhnG: MHAS_01717.
* alpha-D-Ribose 1-methylphosphonate 5-triphosphate => alpha-D-Ribose 1-methylphosphonate 5-phosphate. alpha-D-Ribose 1-methylphosphonate 5-triphosphate + H2O <=> alpha-D-Ribose 1-methylphosphonate 5-phosphate + Diphosphate (R10186, EC 3.6.1.63). Catalysed by alpha-D-ribose 1-methylphosphonate 5-triphosphate diphosphatase: phnM (MHAS_01723).
* alpha-D-Ribose 1-methylphosphonate 5-phosphate => Methane + alpha-D-Ribose 1,2-cyclic phosphate 5-phosphate. alpha-D-Ribose 1-methylphosphonate 5-phosphate + S-Adenosyl-L-methionine + Reduced acceptor <=> alpha-D-Ribose 1,2-cyclic phosphate 5-phosphate + Methane + L-Methionine + 5'-Deoxyadenosine + Acceptor (R10204, EC 4.7.1.1). Catalysed by alpha-D-ribose 1-methylphosphonate 5-phosphate C-P lyase: phnJ (MHAS_01720).

Name of this pathway: Phosphonate and phosphinate metabolism - Mycolicibacterium hassiacum
KEGG pathway mhas00440
Class: Metabolism > Metabolism of other amino acids

Natural products containing carbon-phosphorous bonds, so-called C-P compounds, are derivatives of phosphonate and phosphinate with substitution of alkyl group for hydrogen of phosphorus-hydrogen bonds. C-P compounds have been found in many organisms, but only protists and bacteria, mostly Actinobacteria, have biosynthetic capacity. A common reaction in the biosynthetic pathway is C-P bond forming reaction from phosphoenolpyruvate (PEP) to phosphonopyruvate (PnPy) catalyzed by PEP phosphomutase. 2-Aminoethylphosphonate (AEP) is the most abundant C-P compound in the natural world. AEP derivatives include phosphonoprotein, phosphonoglycan, and phosphonolipid. Other known C-P compounds are bioactive substances used in medicine (antibiotics) and agriculture (herbicide) such as fosfomycin, FR-33289, rhizocticin, and bialaphos.
